Organism: Homo sapiens
Evidence: text mining, prediction, high-throughput screens or automatic expansion of pathway diagrams; not curated as such by hand

Text-mined or predicted regulation:
- Transcription factors without a cited paper, each regulates transcription of [this gene product]: CTCF, FOXA1, MITF [PAZAR, DoRothEA confidence D]; GATA3 [JASPAR, PAZAR, DoRothEA confidence C]

Target: ASB11
Identifier: Q8WXH4
Protein name: Ankyrin repeat and SOCS box protein 11